A KEGG organism pathway
Organism: Natronorubrum bangense (Prokaryotes > Archaea > Methanobacteriota > Natronorubrum)
Derived from the reference map by orthology, which does not show that the pathway is active here.

## Reactions
2-(1,2-Epoxy-1,2-dihydrophenyl)acetyl-CoA <=> 2-Oxepin-2(3H)-ylideneacetyl-CoA (R09837, EC 5.3.3.18). Catalysed by 2-(1,2-epoxy-1,2-dihydrophenyl)acetyl-CoA isomerase: DV706_19765.
3-Oxo-5,6-dehydrosuberyl-CoA => 5-Carboxy-2-pentenoyl-CoA. 3-Oxo-5,6-dehydrosuberyl-CoA + CoA <=> 5-Carboxy-2-pentenoyl-CoA + Acetyl-CoA (R09839, EC 2.3.1.223). Catalysed by 2-(1,2-epoxy-1,2-dihydrophenyl)acetyl-CoA isomerase: DV706_19765.
(3S)-3-Hydroxyadipyl-CoA => 3-Oxoadipyl-CoA. (3S)-3-Hydroxyadipyl-CoA + NAD+ <=> 3-Oxoadipyl-CoA + NADH + H+ (R06941, EC 1.1.1.157). Catalysed by 3-hydroxybutyryl-CoA dehydrogenase: DV706_17760, DV706_19750.
Phenylpyruvate <=> L-Phenylalanine. L-Phenylalanine + 2-Oxoglutarate <=> Phenylpyruvate + L-Glutamate (R00694, EC 2.6.1.1, 2.6.1.9). Catalysed by aspartate aminotransferase: DV706_02390, DV706_14360, DV706_11175; histidinol-phosphate aminotransferase: DV706_14485.
2-Phenylacetamide => Phenylacetic acid. 2-Phenylacetamide + H2O <=> Phenylacetic acid + Ammonia (R02540, EC 3.5.1.4). Catalysed by amidase: DV706_05910, DV706_12845.
L-Phenylalanine => 2-Phenylacetamide. L-Phenylalanine + Oxygen <=> 2-Phenylacetamide + CO2 (R00698, EC 1.11.1.21). Catalysed by catalase-peroxidase: katG (DV706_02950).
Phenethylamine <=> Phenylacetaldehyde. Phenethylamine + Oxygen + H2O <=> Phenylacetaldehyde + Ammonia + Hydrogen peroxide (R02613, EC 1.4.3.21). Catalysed by primary-amine oxidase: tynA (DV706_04400), tynA (DV706_02140).

Name of this pathway: Phenylalanine metabolism - Natronorubrum bangense
KEGG pathway nbg00360
Class: Metabolism > Amino acid metabolism
